N(7)-methylguanine-tRNA biosynthesis in Paramuricea clavata

Class: tRNA modification. Proteins placed by automatic annotation (unreviewed entries).

Member: tRNA (guanine(46)-N(7))-methyltransferase (EC 2.1.1.33). Genes: PACLA_8A086574 (A0A6S7KGB0)
  guanosine(46) in tRNA + S-adenosyl-L-methionine = N(7)-methylguanosine(46) in tRNA + S-adenosyl-L-homocysteine [RHEA:42708]
Other members. Genes: PACLA_8A086302 (A0A6S7I640)
